MapMan bin: RNA biosynthesis > RNA polymerase II-dependent transcription > transcription initiation > TATA box-binding protein (TBP) regulation > NC2 regulator heterodimer > component alpha
Species: Hordeum vulgare
Database: MapMan bin assignment (PLAZA 5.0)
Identifier: 15.3.3.6.1.1
Parent bin: RNA biosynthesis > RNA polymerase II-dependent transcription > transcription initiation > TATA box-binding protein (TBP) regulation > NC2 regulator heterodimer

Genes assigned to this bin (2):
- Horvu_MOREX_1H01G433200
- Horvu_MOREX_4H01G212800
